Malonyl-CoA biosynthesis in Comamonas thiooxydans

Class: Lipid metabolism. Proteins placed by automatic annotation (unreviewed entries).

Sub-pathway: malonyl-CoA from acetyl-CoA
Step 1 of 1: biotin carboxylase (EC 6.3.4.14). Genes: P608_12285 (A0A0E3CFZ1)
  N(6)-biotinyl-L-lysyl-[protein] + hydrogencarbonate + ATP = N(6)-carboxybiotinyl-L-lysyl-[protein] + ADP + phosphate + H(+) [RHEA:13501]
Step 1 of 1: acetyl-CoA carboxytransferase (EC 2.1.3.15). Genes: accA (P608_11870, A0A096CJV6), accD (P608_00945, A0A096E499)
  N(6)-carboxybiotinyl-L-lysyl-[protein] + acetyl-CoA = N(6)-biotinyl-L-lysyl-[protein] + malonyl-CoA [RHEA:54728]
